L-lysine biosynthesis via DAP pathway in Alkalispirochaeta alkalica

Class: Amino-acid biosynthesis. Proteins placed by automatic annotation (unreviewed entries).

Sub-pathway: (S)-tetrahydrodipicolinate from L-aspartate
Step 1 of 4: aspartate kinase (EC 2.7.2.4). Genes: AU468_12650 (A0A2S4JGR2), AU468_11585 (A0A2S4JHP1)
  L-aspartate + ATP = 4-phospho-L-aspartate + ADP [RHEA:23776]
Step 3 of 4: 4-hydroxy-tetrahydrodipicolinate synthase (EC 4.3.3.7). Genes: dapA (AU468_02195, A0A2S4K088)
  L-aspartate 4-semialdehyde + pyruvate = (2S,4S)-4-hydroxy-2,3,4,5-tetrahydrodipicolinate + H2O + H(+) [RHEA:34171]

Sub-pathway: L-lysine from DL-2,6-diaminopimelate
Step 1 of 1: diaminopimelate decarboxylase (EC 4.1.1.20). Genes: lysA (AU468_07155, A0A2S4JRA5)
  meso-2,6-diaminopimelate + H(+) = L-lysine + CO2 [RHEA:15101]

Sub-pathway: LL-2,6-diaminopimelate from (S)-tetrahydrodipicolinate (aminotransferase route)
Step 1 of 1: LL-diaminopimelate aminotransferase (EC 2.6.1.83). Genes: dapL (AU468_00755, A0A2S4K0Z4)
  (2S,6S)-2,6-diaminopimelate + 2-oxoglutarate = (S)-2,3,4,5-tetrahydrodipicolinate + L-glutamate + H2O + H(+) [RHEA:23988]
